XMP biosynthesis via de novo pathway in Confluentibacter flavum

Class: Purine metabolism. Proteins placed by automatic annotation (unreviewed entries).

Sub-pathway: XMP from IMP
Step 1 of 1: IMP dehydrogenase (EC 1.1.1.205). Genes: guaB (CSW08_07020, A0A2N3HL64)
  IMP + NAD(+) + H2O = XMP + NADH + H(+) [RHEA:11708]
